Lysine biosynthesis - Proteiniclasticum sp. QWL-01
KEGG pathway proq00300
Organism: Proteiniclasticum sp. QWL-01 (Prokaryotes > Bacteria > Clostridia > Proteiniclasticum)
The steps and any description are KEGG's general ones. This genome's genes are matched to them by orthology.
Only part of this genome's gene assignments is listed here.
Class: Metabolism > Amino acid metabolism

Lysine biosynthesis, succinyl-DAP pathway, aspartate => lysine (module M00016, complete in this genome)
(1) L-Aspartate => 4-Phospho-L-aspartate. Reaction R00480.
(2) 4-Phospho-L-aspartate => L-Aspartate 4-semialdehyde. L-Aspartate 4-semialdehyde + Orthophosphate + NADP+ <=> 4-Phospho-L-aspartate + NADPH + H+ (R02291, EC 1.2.1.11). Catalysed by aspartate-semialdehyde dehydrogenase: P6M73_03845.
(3) L-Aspartate 4-semialdehyde => (2S,4S)-4-Hydroxy-2,3,4,5-tetrahydrodipicolinate. L-Aspartate 4-semialdehyde + Pyruvate <=> (2S,4S)-4-Hydroxy-2,3,4,5-tetrahydrodipicolinate + H2O (R10147, EC 4.3.3.7). Catalysed by 4-hydroxy-tetrahydrodipicolinate synthase: dapA (P6M73_03840).
(4) (2S,4S)-4-Hydroxy-2,3,4,5-tetrahydrodipicolinate => 2,3,4,5-Tetrahydrodipicolinate. 2,3,4,5-Tetrahydrodipicolinate + NAD+ + H2O <=> (2S,4S)-4-Hydroxy-2,3,4,5-tetrahydrodipicolinate + NADH + H+ (R04198, EC 1.17.1.8). Catalysed by 4-hydroxy-tetrahydrodipicolinate reductase: dapB (P6M73_03835). Alternatively: 2,3,4,5-Tetrahydrodipicolinate + NADP+ + H2O <=> (2S,4S)-4-Hydroxy-2,3,4,5-tetrahydrodipicolinate + NADPH + H+ (R04199, EC 1.17.1.8). Catalysed by 4-hydroxy-tetrahydrodipicolinate reductase: dapB.
(5) 2,3,4,5-Tetrahydrodipicolinate => N-Succinyl-2-L-amino-6-oxoheptanedioate. Succinyl-CoA + 2,3,4,5-Tetrahydrodipicolinate + H2O <=> CoA + N-Succinyl-2-L-amino-6-oxoheptanedioate (R04365, EC 2.3.1.117). Catalysed by 2,3,4,5-tetrahydropyridine-2,6-dicarboxylate N-succinyltransferase: dapD (P6M73_03830).
(6) N-Succinyl-2-L-amino-6-oxoheptanedioate <=> N-Succinyl-LL-2,6-diaminoheptanedioate. Reaction R04475.
(7) N-Succinyl-LL-2,6-diaminoheptanedioate => LL-2,6-Diaminoheptanedioate. Reaction R02734.
(8) LL-2,6-Diaminoheptanedioate <=> meso-2,6-Diaminoheptanedioate (R02735, EC 5.1.1.7). Catalysed by diaminopimelate epimerase: dapF (P6M73_03850).
(9) meso-2,6-Diaminoheptanedioate => L-Lysine. meso-2,6-Diaminoheptanedioate <=> L-Lysine + CO2 (R00451, EC 4.1.1.20). Catalysed by diaminopimelate decarboxylase: lysA (P6M73_03860).

Further reactions
  UDP-N-acetylmuramoyl-L-alanyl-gamma-D-glutamyl-meso-2,6-diaminopimelate => UDP-N-acetylmuramoyl-L-alanyl-D-glutamyl-6-carboxy-L-lysyl-D-alanyl-D-alanine. ATP + UDP-N-acetylmuramoyl-L-alanyl-gamma-D-glutamyl-meso-2,6-diaminopimelate + D-Alanyl-D-alanine <=> ADP + Orthophosphate + UDP-N-acetylmuramoyl-L-alanyl-D-glutamyl-6-carboxy-L-lysyl-D-alanyl-D-alanine (R04617, EC 6.3.2.10). Catalysed by UDP-N-acetylmuramoyl-tripeptide--D-alanyl-D-alanine ligase: murF (P6M73_07070).

Modules complete in this genome
  Lysine biosynthesis, succinyl-DAP pathway, aspartate => lysine (M00016)
